Organism: Psychrobacter phenylpyruvicus. Proteins placed by automatic annotation (unreviewed entries).

Member: enoyl-CoA hydratase (EC 4.2.1.17); 3-hydroxyacyl-CoA dehydrogenase (EC 1.1.1.35); 3-hydroxybutyryl-CoA epimerase (EC 5.1.2.3); Delta(3)-Delta(2)-enoyl-CoA isomerase (EC 5.3.3.8). Genes: fadB (NCTC10526_00152, A0A379LH10)
  a (3S)-3-hydroxyacyl-CoA = a (2E)-enoyl-CoA + H2O [RHEA:16105]
  a (3S)-3-hydroxyacyl-CoA + NAD(+) = a 3-oxoacyl-CoA + NADH + H(+) [RHEA:22432]
  a 4-saturated-(3S)-3-hydroxyacyl-CoA = a (3E)-enoyl-CoA + H2O [RHEA:20724]
  (3S)-3-hydroxybutanoyl-CoA = (3R)-3-hydroxybutanoyl-CoA [RHEA:21760]
  a (3E)-enoyl-CoA = a 4-saturated (2E)-enoyl-CoA [RHEA:45228]
  a (3Z)-enoyl-CoA = a 4-saturated (2E)-enoyl-CoA [RHEA:45900]
Member: long-chain-acyl-CoA dehydrogenase (EC 1.3.8.8); medium-chain acyl-CoA dehydrogenase (EC 1.3.8.7). Genes: NCTC10526_01898 (A0A379LN57)
  a long-chain 2,3-saturated fatty acyl-CoA + oxidized [electron-transfer flavoprotein] + H(+) = a long-chain (2E)-enoyl-CoA + reduced [electron-transfer flavoprotein] [RHEA:17721]
  a medium-chain 2,3-saturated fatty acyl-CoA + oxidized [electron-transfer flavoprotein] + H(+) = a medium-chain (2E)-enoyl-CoA + reduced [electron-transfer flavoprotein] [RHEA:14477]
Member: acetyl-CoA C-acyltransferase (EC 2.3.1.16). Genes: fadA_1 (NCTC10526_00153, A0A379LIV6)
  an acyl-CoA + acetyl-CoA = a 3-oxoacyl-CoA + CoA [RHEA:21564]
Member: 3-hydroxyacyl-CoA dehydrogenase (EC 1.1.1.35). Genes: fadJ (NCTC10526_00372, A0A379LJI8)
  a (3S)-3-hydroxyacyl-CoA + NAD(+) = a 3-oxoacyl-CoA + NADH + H(+) [RHEA:22432]

Pathway: fatty acid beta-oxidation (lipid metabolism) in Psychrobacter phenylpyruvicus.
